Cobalamine/B12 biosynthesis in Nisaea acidiphila MEBiC11861

Genome GCF_024662015.1 (Alphaproteobacteria); 21 of 24 orthologous groups present.

- CysG, Uroporphyrinogen-III C-methyltransferase (COG0007; EC 2.1.1.107): NUH88_RS13065 (WP_257766850.1, 280 aa), NUH88_RS19095 (WP_257768187.1, 490 aa), NUH88_RS21270 (WP_257768812.1, 470 aa)
  uroporphyrinogen III + 2 S-adenosyl-L-methionine = precorrin-2 + 2 S-adenosyl-L-homocysteine + H(+)
- CobF, Precorrin-2 methylase (COG2243; EC 2.1.1.130): NUH88_RS13090 (WP_257766855.1, 239 aa)
  precorrin-2 + S-adenosyl-L-methionine = precorrin-3A + S-adenosyl-L-homocysteine + H(+)
- CobJ, Precorrin-3B methylase (COG1010; EC 2.1.1.131): NUH88_RS13085 (WP_257766854.1, 599 aa)
  precorrin-3B + S-adenosyl-L-methionine = precorrin-4 + S-adenosyl-L-homocysteine + 3 H(+)
- CobM, Precorrin-4 methylase (COG2875; EC 2.1.1.133;EC 2.1.1.271): NUH88_RS13080 (WP_257766853.1, 254 aa)
  precorrin-4 + S-adenosyl-L-methionine = precorrin-5 + S-adenosyl-L-homocysteine; Co-precorrin-4 + S-adenosyl-L-methionine = Co-precorrin-5A + S-adenosyl-L-homocysteine + H(+)
- CobK, Precorrin-6x reductase (COG2099; EC 1.3.1.54): NUH88_RS13075 (WP_257766852.1, 251 aa)
  precorrin-6B + NADP(+) = precorrin-6A + NADPH + 2 H(+)
- CobL, Precorrin-6B methylase 1 (COG2241; EC 2.1.1.132): NUH88_RS13095 (WP_257766856.1, 409 aa)
  precorrin-6B + 2 S-adenosyl-L-methionine = precorrin-8X + 2 S-adenosyl-L-homocysteine + CO2 + 3 H(+)
- CobL, Precorrin-6B methylase 2 (COG2242; EC 2.1.1.132): NUH88_RS13095 (WP_257766856.1, 409 aa)
  precorrin-6B + 2 S-adenosyl-L-methionine = precorrin-8X + 2 S-adenosyl-L-homocysteine + CO2 + 3 H(+)
- CobH, Precorrin-8X methylmutase CbiC/CobH (COG2082; EC 5.4.99.61): NUH88_RS13100 (WP_257766857.1, 217 aa)
  precorrin-8X + 3 H(+) = hydrogenobyrinate
- CobB, Cobyrinic acid a,c-diamide synthase (COG1797; EC 6.3.5.9;EC6.3.5.11): NUH88_RS13060 (WP_257766849.1, 443 aa)
  hydrogenobyrinate + 2 L-glutamine + 2 ATP + 2 H2O = hydrogenobyrinate a,c-diamide + 2 L-glutamate + 2 ADP + 2 phosphate + 2 H(+); cob(II)yrinate + 2 L-glutamine + 2 ATP + 2 H2O = cob(II)yrinate a,c diamide + 2 L-glutamate + 2 ADP + 2 phosphate + 2 H(+)
- CobN, Cobalamin biosynthesis protein CobN, Mg-chelatase (COG1429; EC 6.6.1.2): NUH88_RS13150 (WP_257766867.1, 1252 aa)
  hydrogenobyrinate a,c-diamide + Co(2+) + ATP + H2O = cob(II)yrinate a,c diamide + ADP + phosphate + 5 H(+)
- CobT2, Cobalamin biosynthesis cobaltochelatase CobT subunit (COG4547; EC 6.6.1.2): NUH88_RS08215 (WP_257771307.1, 623 aa)
  hydrogenobyrinate a,c-diamide + Co(2+) + ATP + H2O = cob(II)yrinate a,c diamide + ADP + phosphate + 5 H(+)
- BtuR, ATP:corrinoid adenosyltransferase (COG2109; EC 2.5.1.17): NUH88_RS13145 (WP_257766866.1, 210 aa)
  (1) 2 cob(II)alamin + reduced [electron-transfer flavoprotein] + 2 ATP = 2 adenosylcob(III)alamin + 2 triphosphate + oxidized [electron-transfer flavoprotein] + 3 H(+). (2) 2 cob(II)yrinate a,c diamide + reduced [electron-transfer flavoprotein] + 2 ATP = 2 adenosylcob(III)yrinate a,c-diamide + 2 triphosphate + oxidized [electron-transfer flavoprotein] + 3 H(+)
- PduO, Cob(II)alamin adenosyltransferase (COG2096; EC 2.5.1.17): NUH88_RS12145 (WP_257766675.1, 189 aa)
  (1) 2 cob(II)alamin + reduced [electron-transfer flavoprotein] + 2 ATP = 2 adenosylcob(III)alamin + 2 triphosphate + oxidized [electron-transfer flavoprotein] + 3 H(+). (2) 2 cob(II)yrinate a,c diamide + reduced [electron-transfer flavoprotein] + 2 ATP = 2 adenosylcob(III)yrinate a,c-diamide + 2 triphosphate + oxidized [electron-transfer flavoprotein] + 3 H(+)
- CobQ, Cobyric acid synthase (COG1492; EC 6.3.5.10): NUH88_RS12745 (WP_257766791.1, 489 aa)
  adenosylcob(III)yrinate a,c-diamide + 4 L-glutamine + 4 ATP + 4 H2O = adenosylcob(III)yrate + 4 L-glutamate + 4 ADP + 4 phosphate + 4 H(+)
- CbiB, Cobalamin biosynthesis protein CobD/CbiB (COG1270; EC 6.3.1.10): NUH88_RS12270 (WP_257766699.1, 326 aa)
  (1) (R)-1-aminopropan-2-yl phosphate + adenosylcob(III)yrate + ATP = adenosylcob(III)inamide phosphate + ADP + phosphate + H(+). (2) (R)-1-aminopropan-2-ol + adenosylcob(III)yrate + ATP = adenosylcob(III)inamide + ADP + phosphate + H(+)
- CobU, Adenosyl cobinamide kinase/adenosyl cobinamide phosphate guanylyltransferase (COG2087; EC 2.7.7.62;EC 2.7.1.156): NUH88_RS12260 (WP_257766697.1, 176 aa)
  adenosylcob(III)inamide phosphate + GTP + H(+) = adenosylcob(III)inamide-GDP + diphosphate; (1) adenosylcob(III)inamide + GTP = adenosylcob(III)inamide phosphate + GDP + H(+). (2) adenosylcob(III)inamide + ATP = adenosylcob(III)inamide phosphate + ADP + H(+)
- CobS, Cobalamin synthase CobS (adenosylcobinamide-GDP ribazoletransferase) (COG0368; EC 2.7.8.26): NUH88_RS10250 (WP_257771904.1, 271 aa)
  (1) alpha-ribazole + adenosylcob(III)inamide-GDP = adenosylcob(III)alamin + GMP + H(+). (2) alpha-ribazole 5'-phosphate + adenosylcob(III)inamide-GDP = adenosylcob(III)alamin 5'-phosphate + GMP + H(+)
- SirB, Sirohydrochlorin ferrochelatase (COG2138; EC 4.99.1.3): NUH88_RS13105 (WP_257766858.1, 363 aa)
  (1) Co-sirohydrochlorin + 2 H(+) = sirohydrochlorin + Co(2+). (2) Co-precorrin-2 + 3 H(+) = precorrin-2 + Co(2+)
- CbiG, Cobalt-precorrin 5A hydrolase (COG2073; EC 3.7.1.12): NUH88_RS13085 (WP_257766854.1, 599 aa)
  Co-precorrin-5A + H2O = Co-precorrin-5B + acetaldehyde + H(+)
- CbiD, Cobalt-precorrin-5B methyltransferase (COG1903; EC 2.1.1.195): NUH88_RS13070 (WP_257766851.1, 363 aa)
  Co-precorrin-5B + S-adenosyl-L-methionine = Co-precorrin-6A + S-adenosyl-L-homocysteine
- CobT, NaMN:DMB phosphoribosyltransferase (COG2038; EC 2.4.2.21): NUH88_RS10245 (WP_257771902.1, 344 aa)
  5,6-dimethylbenzimidazole + nicotinate beta-D-ribonucleotide = alpha-ribazole 5'-phosphate + nicotinate + H(+)
Not found in this genome: CobY (COG2266), CbiK (COG4822), CbiZ (COG1865)
